# Butanoate metabolism - Marivirga salinarum
KEGG pathway msaa00650
Organism: Marivirga salinarum (Prokaryotes > Bacteria > Bacteroidota > Marivirga)
The steps and any description are KEGG's general ones. This genome's genes are matched to them by orthology.
Only part of this genome's gene assignments is listed here.
Class: Metabolism > Carbohydrate metabolism

## Reactions
  Succinate <=> Fumarate. Quinone + Succinate <=> Hydroquinone + Fumarate (R02164, EC 1.3.5.1). Catalysed by succinate dehydrogenase flavoprotein subunit: QYS49_12600; succinate dehydrogenase cytochrome b subunit: QYS49_12595.
  Pyruvate => (S)-2-Acetolactate. (S)-2-Acetolactate + CO2 <=> 2 Pyruvate (R00226, EC 2.2.1.6). Catalysed by acetolactate synthase I/II/III large subunit: ilvB (QYS49_10705); acetolactate synthase I/III small subunit: ilvN (QYS49_39705).
  Pyruvate => Acetyl-CoA. 2 Reduced ferredoxin + Acetyl-CoA + CO2 + 2 H+ <=> 2 Oxidized ferredoxin + Pyruvate + CoA (R01196, EC 1.2.7.11). Catalysed by 2-oxoglutarate/2-oxoacid ferredoxin oxidoreductase subunit beta: QYS49_36830.
